Methylglyoxal degradation in Leptocoma aspasia

Class: Secondary metabolite metabolism. Proteins placed by automatic annotation (unreviewed entries).

Sub-pathway: (R)-lactate from methylglyoxal
Step 1 of 2: lactoylglutathione lyase (EC 4.4.1.5). Genes: Glo1 (LEPASP_R13781, A0A7L0VCG7)
  (R)-S-lactoylglutathione = methylglyoxal + glutathione [RHEA:19069]
